N(7)-methylguanine-tRNA biosynthesis in Dyella choica

Class: tRNA modification. Proteins placed by automatic annotation (unreviewed entries).

Member: tRNA (guanine(46)-N(7))-methyltransferase (EC 2.1.1.33). Genes: trmB (EKH80_12945, A0A3S0WV31)
  guanosine(46) in tRNA + S-adenosyl-L-methionine = N(7)-methylguanosine(46) in tRNA + S-adenosyl-L-homocysteine [RHEA:42708]
